Organism: Heyndrickxia sporothermodurans. Proteins placed by automatic annotation (unreviewed entries).

Sub-pathway: D-glyceraldehyde 3-phosphate and acetaldehyde from 2-deoxy-alpha-D-ribose 1-phosphate
Step 2 of 2: deoxyribose-phosphate aldolase (EC 4.1.2.4). Genes: deoC (B4102_1506, A0A150LGT8)
  2-deoxy-D-ribose 5-phosphate = D-glyceraldehyde 3-phosphate + acetaldehyde [RHEA:12821]

Pathway: 2-deoxy-D-ribose 1-phosphate degradation (carbohydrate degradation) in Heyndrickxia sporothermodurans.
